Viral life cycle - HIV-1 - Anopheles merus
KEGG pathway amer03250
Organism: Anopheles merus (Eukaryotes > Animals > Insects > Diptera)
Derived from the reference map by orthology, which does not show that the pathway is active here.
Only part of this genome's gene assignments is listed here.
Class: Genetic Information Processing > Information processing in viruses

Interactions and regulation (reference wiring, genes placed by orthology)
* Key: -> activation, -| inhibition, => induced expression, =| repressed expression, --- binding, -+- dissociation, ..> indirect effect, -/- lost interaction, ... state change.
* Hrs --- TSG101
* Tnpo-SR --- Cpsf6
* Cpsf6 --- Tnpo-SR
* Ran --- emb
* Cdk9 phosphorylates NELF-B/TH1 and spt4/Spt5

Genes
* Fur2 (121590582): furin-like protease 2 isoform X1 [K01349; EC 3.4.21.75]
* Cdk9 (121596776): cyclin-dependent kinase 9 [K02211; EC 2.7.11.22, 2.7.11.23]
* 121595871: histone lysine acetyltransferase CREBBP-like isoform X1 [K04498; EC 2.3.1.48]
* Gcn5 (121589442): histone acetyltransferase KAT2A [K06062; EC 2.3.1.48]
* Ran (121591409): GTP-binding nuclear protein Ran [K07936]
* 121589605: putative peptidyl-prolyl cis-trans isomerase dodo [K09578; EC 5.2.1.8]
* 121595802: putative peptidyl-prolyl cis-trans isomerase dodo [K09578; EC 5.2.1.8]
* Snr1 (121588693): SWI/SNF-related matrix-associated actin-dependent regulator of chromatin subfamily B member 1 [K11648]
* Nup358 (121589373): E3 SUMO-protein ligase RanBP2 [K12172; EC 2.3.2.-]
* Hrs (121596228): hepatocyte growth factor-regulated tyrosine kinase substrate [K12182]
* TSG101 (121592136): ESCRT-I complex subunit TSG101 [K12183]
* shrb (121591517): charged multivesicular body protein 4A/B [K12194]
* Vps20 (121594266): charged multivesicular body protein 6 [K12195]
* Vps4 (121593752): vacuolar protein-sorting-associated protein 4 [K12196]
* ALiX (121594603): programmed cell death 6-interacting protein [K12200]
* emb (121596638): exportin-1 [K14290]
* Nup153 (121590280): nuclear pore complex protein Nup153 [K14296]
* Cpsf6 (121593505): cleavage and polyadenylation specificity factor subunit 6 isoform X1 [K14398]
* spt4 (121594816): transcription elongation factor SPT4 [K15171]
* Spt5 (121591539): transcription elongation factor SPT5 [K15172]
* NELF-B (121600258): negative elongation factor B [K15180]
* TH1 (121594381): negative elongation factor C/D [K15181]
* Su(Tpl) (121594896): RNA polymerase II elongation factor ELL [K15183]
* ear (121588153): protein ENL [K15187]
* CycT (121594532): cyclin T [K15188]
* Tnpo-SR (121588362): transportin-3 isoform X1 [K15436]
* 121596829: protein bicaudal D-like [K18739]
* 121602398: protein bicaudal D-like [K18739]
* fal (121594296): deoxynucleoside triphosphate triphosphohydrolase SAMHD1 [K22544; EC 3.1.5.-]
* 121595401: PC4 and SFRS1-interacting protein [K25057]
